Organism: Coffea canephora
Source: MapMan bin assignment (PLAZA 5.0)

Genes assigned to this bin (1):
- Cc08_g12220

MapMan bin: Amino acid metabolism > biosynthesis > pyruvate family > pyruvate-derived amino acids > leucine > isopropylmalate isomerase heterodimer > small subunit
Identifier: 4.1.3.2.5.2.2
Parent bin: Amino acid metabolism > biosynthesis > pyruvate family > pyruvate-derived amino acids > leucine > isopropylmalate isomerase heterodimer
